4 hydroxyphenylacetate catabolism in Brevibacterium yomogidense B Co 03 10
Subsystem of EMBL GEMs Brevibacterium yomogidense B Co 03 10, a genome-scale metabolic model of Brevibacterium yomogidense B Co 03 10. It holds 7 reactions and 6 genes.
The model file names no subsystems; reactions are grouped by the subsystem or pathway that their identifiers have in BiGG, VMH, KEGG or MetaCyc, so a group may be only a fragment of its pathway.

- H+ + NADH + O2 + 4-Hydroxyphenylacetate -> H2O + NAD+ + 3-4-Dihydroxyphenylacetate in the cytosol. 4 hydroxyphenylacetate 3 monooxygenase nadh (EC 1.14.14.9), encoded by WP_087005308.1 or WP_087006763.1 or WP_087006851.1.
- O2 + 3-4-Dihydroxyphenylacetate -> H+ + 2-Hydroxy-5-carboxymethylmuconate-Semialdehyde in the cytosol. 3 4 dihydroxyphenylacetate 2 3 dioxygenase (EC 1.13.11.15), no gene assigned.
- H2O + NAD+ + 2-Hydroxy-5-carboxymethylmuconate-Semialdehyde -> 2 H+ + NADH + 5-Carboxymethyl-2-hydroxymuconate in the cytosol. 4 carboxy 2 hydroxymuconate 6 semialdehyde dehydrogenase (EC 1.2.1.60), no gene assigned.
- 5-Carboxymethyl-2-hydroxymuconate -> 5-Carboxy-2-oxohept-3-enedioate in the cytosol. 5 carboxymethyl 2 hydroxymuconate delta isomerase (EC 5.3.3.10), no gene assigned.
- H+ + 5-Carboxy-2-oxohept-3-enedioate -> CO2 + 2-Hydroxyhepta-2-4-dienedioate in the cytosol. 5 carboxy 2 oxohept 3 enedioate decarboxylation, encoded by WP_087009008.1.
- H2O + 2-Hydroxyhepta-2-4-dienedioate -> 4-Hydroxy-2-ketopimelate in the cytosol. 2hh24dd hydratase, encoded by WP_087004253.1.
- 4-Hydroxy-2-ketopimelate -> Pyruvate + Succinic semialdehyde in the cytosol. 4h2kpi Lyase (EC 4.1.2.52), encoded by WP_087006305.1.